Cell cycle organisation > cell cycle control > cyclin-dependent regulation > cyclin-dependent protein kinase complex > catalytic component CDKE
Brachypodium distachyon, MapMan bin assignment (PLAZA 5.0)

Identifier: 13.1.1.2.5
Parent bin: Cell cycle organisation > cell cycle control > cyclin-dependent regulation > cyclin-dependent protein kinase complex

Genes assigned to this bin (1):
- LOC100825427 (cyclin-dependent kinase E-1)
